7,8-dihydroneopterin triphosphate biosynthesis in Plenodomus lingam JN3

Class: Cofactor biosynthesis. Proteins placed by automatic annotation (unreviewed entries).

Other members. Genes: LEMA_P013490.1 (E5A978)
